A KEGG organism pathway
Organism: Spiroplasma gladiatoris (Prokaryotes > Bacteria > Mycoplasmatota > Spiroplasma)
Derived from the reference map by orthology, which does not show that the pathway is active here.
Only part of this genome's gene assignments is listed here.

[Reaction sequence 1 (genes listed for only part of it)]
(1) CO2 + D-Ribulose 1,5-bisphosphate => 3-Phospho-D-glycerate. Reaction R00024.
(2) 3-Phospho-D-glycerate => 3-Phospho-D-glyceroyl phosphate. ATP + 3-Phospho-D-glycerate <=> ADP + 3-Phospho-D-glyceroyl phosphate (R01512, EC 2.7.2.3). Catalysed by phosphoglycerate kinase: pgk (SGLAD_v1c08390).
(3) 3-Phospho-D-glyceroyl phosphate => D-Glyceraldehyde 3-phosphate. D-Glyceraldehyde 3-phosphate + Orthophosphate + NAD+ <=> 3-Phospho-D-glyceroyl phosphate + NADH + H+ (R01061, EC 1.2.1.12). Catalysed by glyceraldehyde 3-phosphate dehydrogenase (phosphorylating): gap (SGLAD_v1c08410).
(4) D-Glyceraldehyde 3-phosphate <=> Glycerone phosphate (R01015, EC 5.3.1.1). Catalysed by triosephosphate isomerase (TIM): tpiA (SGLAD_v1c01940).
(5) D-Glyceraldehyde 3-phosphate + Glycerone phosphate => D-Fructose 1,6-bisphosphate. Reaction R01068.
(6) D-Fructose 1,6-bisphosphate => D-Fructose 6-phosphate. D-Fructose 1,6-bisphosphate + H2O <=> D-Fructose 6-phosphate + Orthophosphate (R00762, EC 3.1.3.11). Catalysed by fructose-1,6-bisphosphatase II: glpX (SGLAD_v1c02950).
(7) D-Fructose 6-phosphate + D-Glyceraldehyde 3-phosphate <=> D-Erythrose 4-phosphate + D-Xylulose 5-phosphate (R01067, EC 2.2.1.1). Catalysed by transketolase: tkt (SGLAD_v1c04920).
(8) D-Erythrose 4-phosphate + Glycerone phosphate => Sedoheptulose 1,7-bisphosphate. Reaction R01829.
(9) From the product of step 7: D-Erythrose 4-phosphate + D-Fructose 6-phosphate => Sedoheptulose 7-phosphate + D-Glyceraldehyde 3-phosphate. Reaction R08575.
(10) From the product of step 8: Sedoheptulose 1,7-bisphosphate => Sedoheptulose 7-phosphate. Reaction R01845.
(11) Sedoheptulose 7-phosphate + D-Glyceraldehyde 3-phosphate <=> D-Ribose 5-phosphate + D-Xylulose 5-phosphate (R01641, EC 2.2.1.1). Catalysed by transketolase: tkt.
(12) D-Ribose 5-phosphate <=> D-Ribulose 5-phosphate (R01056, EC 5.3.1.6). Catalysed by ribose 5-phosphate isomerase B: rpiB (SGLAD_v1c00590).
(13) From the product of step 11: D-Xylulose 5-phosphate => D-Ribulose 5-phosphate. D-Ribulose 5-phosphate <=> D-Xylulose 5-phosphate (R01529, EC 5.1.3.1). Catalysed by ribulose-phosphate 3-epimerase: rpe (SGLAD_v1c08180).
(14) D-Ribulose 5-phosphate => D-Ribulose 1,5-bisphosphate. Reaction R01523.

The pathway described above: Carbon fixation in photosynthetic organisms - Spiroplasma gladiatoris
KEGG pathway sgq00710
Class: Metabolism > Energy metabolism
